(S)-3-hydroxy-3-methylglutaryl-CoA degradation in Phytophthora infestans

Class: Metabolic intermediate metabolism. Proteins placed by automatic annotation (unreviewed entries).

Sub-pathway: acetoacetate from (S)-3-hydroxy-3-methylglutaryl-CoA
Step 1 of 1: hydroxymethylglutaryl-CoA lyase (EC 4.1.3.4). Genes: GN244_ATG02814 (A0A833T0L9)
  (3S)-3-hydroxy-3-methylglutaryl-CoA = acetoacetate + acetyl-CoA [RHEA:24404]
